Organism: Elaeis guineensis
Source: MapMan bin assignment (PLAZA 5.0)

Component (2):
p5.00_sc00099_p0099, p5.00_sc00069_p0137

Component (1):
p5.00_sc00250_p0001

MapMan bin: Vesicle trafficking > post-Golgi trafficking > vesicle tethering > RAB5-RAB7-dependent pathway > MON1-CCZ1 RAB7 nucleotide exchange factor complex
Identifier: 22.3.4.5.5
Parent bin: Vesicle trafficking > post-Golgi trafficking > vesicle tethering > RAB5-RAB7-dependent pathway
Child terms with annotated genes: Vesicle trafficking > post-Golgi trafficking > vesicle tethering > RAB5-RAB7-dependent pathway > MON1-CCZ1 RAB7 nucleotide exchange factor complex > component MON1/SAND (2); Vesicle trafficking > post-Golgi trafficking > vesicle tethering > RAB5-RAB7-dependent pathway > MON1-CCZ1 RAB7 nucleotide exchange factor complex > component CCZ1 (1)
